MapMan bin: Phytohormone action > abscisic acid > biosynthesis > xanthoxin oxidase (ABA2)
Species: Lonicera japonica
Database: MapMan bin assignment (PLAZA 5.0)
Identifier: 11.1.1.5
Parent bin: Phytohormone action > abscisic acid > biosynthesis

Genes assigned to this bin (1):
- Lj9P647T24
